# Protein biosynthesis > organelle machinery > plastidial ribosome biogenesis > small ribosomal subunit proteome > component uS2c

Organism: Cucumis sativus
Source: MapMan bin assignment (MapMan store resource 536)

Genes assigned to this bin (2):
- yp_247588.1
- csav3_ung207820

Identifier: 17.6.2.3.2
Parent bin: Protein biosynthesis > organelle machinery > plastidial ribosome biogenesis > small ribosomal subunit proteome
